# Pinene, camphor and geraniol degradation - Myroides profundi
KEGG pathway mpw00907
Organism: Myroides profundi (Prokaryotes > Bacteria > Bacteroidota > Myroides)
Derived from the reference map by orthology, which does not show that the pathway is active here.
Class: Metabolism > Metabolism of terpenoids and polyketides

Reactions
- 3-Hydroxy-3-(4-methylpent-3-en-1-yl)glutaryl-CoA => 7-Methyl-3-oxo-6-octenoyl-CoA. 3-Hydroxy-3-(4-methylpent-3-en-1-yl)glutaryl-CoA <=> 7-Methyl-3-oxo-6-octenoyl-CoA + Acetate (R08090, EC 4.1.3.4). Catalysed by hydroxymethylglutaryl-CoA lyase: MPR_2523.
- 7-Methyl-3-oxo-6-octenoyl-CoA => 5-Methylhex-4-enoyl-CoA. 7-Methyl-3-oxo-6-octenoyl-CoA + CoA <=> 5-Methylhex-4-enoyl-CoA + Acetyl-CoA (R08091, EC 2.3.1.16). Catalysed by acetyl-CoA acyltransferase: MPR_1455.
- 5-Methyl-3-oxo-4-hexenoyl-CoA => 3-Methylcrotonyl-CoA. 5-Methyl-3-oxo-4-hexenoyl-CoA + CoA <=> 3-Methylcrotonyl-CoA + Acetyl-CoA (R08095, EC 2.3.1.16). Catalysed by acetyl-CoA acyltransferase: MPR_1455.
